Organism: Chenopodium quinoa
Source: MapMan bin assignment (MapMan store resource 546)

Genes assigned to this bin (2):
- aur62001975-ra
- aur62003828-ra

MapMan bin: Protein translocation > nucleus > nuclear pore complex (NPC) > central subcomplex > nucleoporin (NUP58)
Identifier: 23.5.1.6.3
Parent bin: Protein translocation > nucleus > nuclear pore complex (NPC) > central subcomplex
